Organism: Marisediminitalea lipolytica. Proteins placed by automatic annotation (unreviewed entries).

Sub-pathway: 7,8-diaminononanoate from 8-amino-7-oxononanoate (SAM route)
Step 1 of 1: adenosylmethionine--8-amino-7-oxononanoate transaminase (EC 2.6.1.62). Genes: bioA (BFC17_18565, A0A1E8FEM9)
  (8S)-8-amino-7-oxononanoate + S-adenosyl-L-methionine = S-adenosyl-4-methylsulfanyl-2-oxobutanoate + (7R,8S)-7,8-diammoniononanoate [RHEA:16861]

Sub-pathway: biotin from 7,8-diaminononanoate
Step 1 of 2: dethiobiotin synthase (EC 6.3.3.3). Genes: bioD (BFC17_18545, A0A1E8FFK3)
  (7R,8S)-7,8-diammoniononanoate + CO2 + ATP = (4R,5S)-dethiobiotin + ADP + phosphate + 3 H(+) [RHEA:15805]
Step 2 of 2: biotin synthase (EC 2.8.1.6). Genes: bioB (BFC17_18560, A0A1E8FEN7)
  (4R,5S)-dethiobiotin + (sulfur carrier)-SH + 2 reduced [2Fe-2S]-[ferredoxin] + 2 S-adenosyl-L-methionine = (sulfur carrier)-H + biotin + 2 5'-deoxyadenosine + 2 L-methionine + 2 oxidized [2Fe-2S]-[ferredoxin] [RHEA:22060]

Pathway: biotin biosynthesis (cofactor biosynthesis) in Marisediminitalea lipolytica.
